Organism: Prasinoderma coloniale
Source: MapMan bin assignment (PLAZA 5.0)

Genes assigned to this bin (1):
- PRCOL_00000463

MapMan bin: Cell cycle organisation > mitosis and meiosis > meiotic recombination > meiotic double strand break processing > MRE11-RAD50-NBS1 (MRN) complex > component RAD50
Identifier: 13.3.5.3.1.2
Parent bin: Cell cycle organisation > mitosis and meiosis > meiotic recombination > meiotic double strand break processing > MRE11-RAD50-NBS1 (MRN) complex
